beta-Lactam resistance - Pseudoduganella plicata
KEGG pathway mpli01501
Organism: Pseudoduganella plicata (Prokaryotes > Bacteria > Betaproteobacteria > Pseudoduganella)
Derived from the reference map by orthology, which does not show that the pathway is active here.
Class: Human Diseases > Drug resistance: antimicrobial

Interactions and regulation (reference wiring, genes placed by orthology)
Key: -> activation, -| inhibition, => induced expression, =| repressed expression, --- binding, -+- dissociation, ..> indirect effect, -/- lost interaction, ... state change.
nagZ -| E1742_14655 [blaI] (indirect effect)
E1742_14655 [blaI] =| bla
E1742_13410 [ampC] -| beta-Lactam antibiotics
beta-Lactam antibiotics -| E1742_01835 [mrcA]/E1742_18695 [mrcA]; mrdA; E1742_20995 [ftsI]; the complex of E1742_00955 [acrB]/E1742_08635 [acrB]/E1742_09630 [acrB] + E1742_00950 [acrA] group (E1742_00950 [acrA], E1742_08640 [acrA], E1742_09625 [acrA], E1742_11740 [acrA], E1742_24040 [acrA]) + E1742_13835 [tolC] group (E1742_13835 [tolC], E1742_08630 [oprM], E1742_09635 [oprM], E1742_11000 [oprM])
beta-Lactam antibiotics -> E1742_10555 [ampG]/E1742_16620 [ampG]/E1742_22690 [ampG] (indirect effect)
beta-Lactam antibiotics -> E1742_14660 [blaR1]
E1742_14660 [blaR1] -| E1742_14655 [blaI]
E1742_10555 [ampG]/E1742_16620 [ampG]/E1742_22690 [ampG] -> nagZ (indirect effect)
bla -| beta-Lactam antibiotics

Genes
E1742_10555: MFS transporter [K08218]
E1742_16620: MFS transporter [K08218]
E1742_22690: MFS transporter [K08218]
nagZ (E1742_03810): beta-N-acetylhexosaminidase [K01207; EC 3.2.1.52]
E1742_13410: beta-lactamase [K01467; EC 3.5.2.6]
E1742_14660: hypothetical protein [K02172]
E1742_14655: BlaI/MecI/CopY family transcriptional regulator [K02171]
bla (E1742_00455): class A beta-lactamase [K17836; EC 3.5.2.6]
E1742_00950: efflux RND transporter periplasmic adaptor subunit [K03585]
E1742_08640: efflux RND transporter periplasmic adaptor subunit [K03585]
E1742_09625: efflux RND transporter periplasmic adaptor subunit [K03585]
E1742_11740: efflux RND transporter periplasmic adaptor subunit [K03585]
E1742_24040: efflux RND transporter periplasmic adaptor subunit [K03585]
E1742_00955: multidrug efflux RND transporter permease subunit [K18138]
E1742_08635: efflux RND transporter permease subunit [K18138]
E1742_09630: efflux RND transporter permease subunit [K18138]
E1742_08630: efflux transporter outer membrane subunit [K18139]
E1742_09635: efflux transporter outer membrane subunit [K18139]
E1742_11000: efflux transporter outer membrane subunit [K18139]
E1742_13835: channel protein TolC [K12340]
E1742_01835: PBP1A family penicillin-binding protein [K05366; EC 2.4.99.28, 3.4.16.4]
E1742_18695: penicillin-binding protein 1A [K05366; EC 2.4.99.28, 3.4.16.4]
mrdA (E1742_20105): penicillin-binding protein 2 [K05515; EC 3.4.16.4]
E1742_20995: penicillin-binding protein 2 [K03587; EC 3.4.16.4]
bla (E1742_00500): subclass B3 metallo-beta-lactamase [K17837; EC 3.5.2.6]

Modules complete in this genome
beta-Lactam resistance, Bla system (M00627)
